One subsystem of EMBL GEMs Mycobacterium koreense KCTC 19819, a genome-scale metabolic model of Mycobacterium koreense KCTC 19819: 20 reactions and 14 genes.
The model file names no subsystems; reactions are grouped by the subsystem or pathway that their identifiers have in BiGG, VMH, KEGG or MetaCyc, so a group may be only a fragment of its pathway.

1. Homoserine O trans acetylase, EC 2.3.1.31
   Acetyl-CoA + L-Homoserine <=> Coenzyme A + O Acetyl L homoserine  (cytosol)
   Genes: WP_085305687.1

2. O acetylhomoserine  thiol  lyase, EC 2.5.1.49
   Hydrogen sulfide + O Acetyl L homoserine => Acetate + H+ + L-Homocysteine  (cytosol)
   Genes: WP_085304448.1

3. Adenosylhomocysteinase, EC 3.3.1.1
   S-Adenosyl-L-homocysteine + H2O <=> Adenosine + L-Homocysteine  (cytosol)
   Genes: WP_069391220.1

4. Cystathionine beta synthase, EC 4.2.1.22
   L-Homocysteine + L-Serine => L-Cystathionine + H2O  (cytosol)
   Genes: WP_085305032.1

5. Cystathionine g lyase, EC 4.4.1.1
   L-Cystathionine + H2O => 2-Oxobutanoate + L-Cysteine + Ammonium  (cytosol)
   Genes: WP_085304448.1

6. Metb1, EC 2.5.1.48
   L-Cysteine + O Acetyl L homoserine => Acetate + L-Cystathionine + H+  (cytosol)
   Genes: WP_085304448.1

7. Cystathionine b-lyase, EC 4.4.1.8
   L-Cystathionine + H2O => L-Homocysteine + Ammonium + Pyruvate  (cytosol)
   Genes: WP_069391131.1 or WP_085301864.1 or WP_085304448.1

8. Homocysteine S-methyltransferase, EC 2.1.1.10
   S-Adenosyl-L-methionine + L-Homocysteine => S-Adenosyl-L-homocysteine + H+ + L-Methionine  (cytosol)
   Genes: WP_084229009.1 or WP_085303708.1

9. Methionine adenosyltransferase, EC 2.5.1.6
   ATP + H2O + L-Methionine => S-Adenosyl-L-methionine + Phosphate + Diphosphate  (cytosol)
   Genes: WP_085301694.1

10. Methionine g lyase, EC 4.4.1.11
   H2O + L-Methionine => 2-Oxobutanoate + Ammonium + Methanethiol  (cytosol)
   Genes: WP_085304448.1

11. Methionine oxidation (spontaneous)
   Hydrogen peroxide + L-Methionine => H2O + L-Methionine Sulfoxide  (cytosol)
   Genes: none (spontaneous)

12. L-methionine-S-oxide reductase, EC 1.8.4.14
   L-Methionine Sulfoxide + Reduced thioredoxin => H2O + L-Methionine + Oxidized thioredoxin  (cytosol)
   Genes: WP_085305548.1

13. Methionine oxidation 2 (spontaneous)
   Hydrogen peroxide + L-Methionine => H2O + L-methionine-R-sulfoxide  (cytosol)
   Genes: none (spontaneous)

14. L-methionine-R-sulfoxide reductase, EC 1.8.4.14
   L-methionine-R-sulfoxide + Reduced thioredoxin => H2O + L-Methionine + Oxidized thioredoxin  (cytosol)
   Genes: WP_085302199.1

15. Methionine synthase, EC 2.1.1.13
   5-Methyltetrahydrofolate + L-Homocysteine => H+ + L-Methionine + 5,6,7,8-Tetrahydrofolate  (cytosol)
   Genes: WP_085302291.1

16. METS, EC 2.1.1.13
   5-Methyltetrahydrofolate + L-Homocysteine => L-Methionine + 5,6,7,8-Tetrahydrofolate  (cytosol)
   Genes: WP_085302291.1

17. O-succinylhomoserine lyase (L-cysteine), EC 2.5.1.48
   L-Cysteine + O-Succinyl-L-homoserine => L-Cystathionine + H+ + Succinate  (cytosol)
   Genes: WP_085304448.1 or (WP_069390634.1 and WP_069392484.1)

18. Homoserine O-succinyltransferase, EC 2.3.1.46
   L-Homoserine + Succinyl-CoA => Coenzyme A + O-Succinyl-L-homoserine  (cytosol)

19. O-succinylhomoserine lyase (H2S), EC 2.5.1.48
   Hydrogen sulfide + O-Succinyl-L-homoserine => H+ + L-Homocysteine + Succinate  (cytosol)
   Genes: WP_085304448.1

20. O succinylhomoserine lyase  elimination   reversible, EC 4.2.99.9
   H2O + O-Succinyl-L-homoserine => 2-Oxobutanoate + H+ + Ammonium + Succinate  (cytosol)
   Genes: WP_085304448.1 or (WP_069390634.1 and WP_069392484.1)

Genes: WP_069391220.1, WP_085304448.1, WP_069391131.1, WP_085301864.1, WP_085305032.1, WP_084229009.1, WP_085303708.1, WP_085305687.1, WP_085301694.1, WP_085302291.1, WP_085305548.1, WP_085302199.1, WP_069390634.1, WP_069392484.1

Subsystem: Methionine Metabolism